Organism: Rattus norvegicus (translated from human by orthology)

Regulation collected from pathway and interaction resources:
[this gene product] activates [this gene product] [HINT, HPRD, InnateDB, NetPath, PhosphoSite, SIGNOR, dbPTM, iPTMnet, phosphoELM; PMID 10398585, 10849009, 11078718, 11238007, 19827831, 19920073, 8375396, 10339425, 12162751, 8856079, 12958364, 15277524, 17192257]
Marcks activates or inhibits [this gene product] [Adhesome, HINT, HPRD, SIGNOR; PMID 15239673, 15316066, 1560845, 6957862, 11930178, 2473066, 8034575, 8557118, 16116087, 8422248]
A6HSQ5 activates [this gene product] [CA1, Cui2007, HPRD, SIGNOR, Wang; PMID 10340301, 11007882, 7844141, 9405395, 16554470]
A6J6S3 activates [this gene product] [Adhesome, HPRD, HPRD-phos, PhosphoPoint, PhosphoSite, SIGNOR, Sparser, Wang, iPTMnet, phosphoELM; PMID 12881490, 15583006, 9531509, 20068231, 17192257]
Insr activates [this gene product] [Adhesome, HPRD, SIGNOR; PMID 2110001, 7926007, 8454604, 8463287, 92065884]
Pld1 activates [this gene product] [Adhesome, HPRD, NetPath, Wang; PMID 10441128, 11042115, 12839565, 1559964, 11459228]
Prkcz (Protein kinase C zeta type) acts on [this gene product] [HPRD, HPRD-phos, PhosphoPoint, PhosphoSite, Reactome, iPTMnet, phosphoELM; PMID 10339425, 12162751, 18691976, 20068231, 8856079]
Sdc4 (Syndecan-4) activates or inhibits [this gene product] [ACSN, Adhesome, HPRD, KEGG, Wang; PMID 18851840, 11916978, 12571249, 14670076, 9556568]
Itgb1 activates [this gene product] [Adhesome, BioGRID, HPRD, KEGG, Wang; PMID 10592173, 11700305, 12138200, 12435334]
Pdpk1 activates [this gene product] [Adhesome, CA1, Cui2007, KEGG, Reactome, SIGNOR, SPIKE, Wang; PMID 11078882, 9889098, 15209375, 10698939]
Plcg1 activates [this gene product] [Adhesome, KEGG, SIGNOR, Wang; PMID 10592173, 1370476, 2820980, 12645577]
Prkcb (Protein kinase C beta type) acts on [this gene product] [HINT, NetworKIN, Reactome, phosphoELM; PMID 32707033, 33961781, 15364915, 17570479]
A6JW94 activates or inhibits [this gene product] [Adhesome, Wang; PMID 15069075, 15364919, 16574739]
Cbl activates [this gene product] [Adhesome, HINT, HPRD, Lit-BM-17; PMID 10358153, 11024037, 25814554]
Ezr activates [this gene product] [Adhesome, BioGRID, HINT, HPRD; PMID 10970850, 11387207, 9516463]
Ppp1cc (Serine/threonine-protein phosphatase PP1-gamma catalytic subunit) acts on [this gene product] [DEPOD; PMID 1575696, 8805373, 9675027]
Tiam1 activates [this gene product] [Adhesome, CA1, Cui2007, HPRD; PMID 10212259, 10734127, 9407095]
A0A8I5Y5L2 activates [this gene product] [Adhesome, HPRD, SPIKE, Wang; PMID 11284700, 16628218]
A0A8I6GI01 activates [this gene product] [Adhesome, HPRD, SIGNOR; PMID 11781100, 16055440]
Actb activates [this gene product] [Adhesome; PMID 10592173, 15590896]
Akap12 (A-kinase anchor protein 12) activates [this gene product] [HPRD, SIGNOR; PMID 11316952, 14657015]
Capn1 activates or inhibits [this gene product] [Adhesome, Wang; PMID 11950589, 8070569]
Lyn (Tyrosine-protein kinase Lyn) activates [this gene product] [Adhesome, KEGG, Wang; PMID 10592173, 16713446]
Ppp1ca (Serine/threonine-protein phosphatase PP1-alpha catalytic subunit) acts on [this gene product] [DEPOD; PMID 1575696, 9675027]
Ppp1cb (Serine/threonine-protein phosphatase PP1-beta catalytic subunit) acts on [this gene product] [DEPOD; PMID 1575696, 9675027]
Ppp2ca (Serine/threonine-protein phosphatase 2A catalytic subunit alpha isoform) inhibits [this gene product] [Adhesome, DEPOD, KEGG, Wang; PMID 10592173, 9675027]
Ppp2cal1 inhibits [this gene product] [Adhesome, DEPOD, KEGG, Wang; PMID 10592173, 9675027]
Ptpn6 activates [this gene product] [Adhesome, HPRD; PMID 11781100, 15269224]
Ptpra activates [this gene product] [Adhesome; PMID 12826681, 7537734]
Rhoa (Transforming protein RhoA) activates [this gene product] [Adhesome, HPRD, Wang; PMID 10592173, 11284700]
Rictor activates [this gene product] [REACH, Wang; PMID 15268862, 21190521]
Src (Proto-oncogene tyrosine-protein kinase Src) activates [this gene product] [Adhesome, HPRD, SIGNOR, Wang; PMID 10527887, 2996780]
Abl1 activates [this gene product] [Adhesome; PMID 10713049]
Creb1 (Cyclic AMP-responsive element-binding protein 1) activates [this gene product] [SPIKE; PMID 20864035]
Dag1 activates [this gene product] [Adhesome, Cui2007, Wang; PMID 10579907]
Flna activates [this gene product] [Adhesome, HPRD; PMID 12704190]
Fyn activates [this gene product] [Adhesome, Wang; PMID 12721299]
Grk2 acts on [this gene product] [HPRD, PhosphoPoint; PMID 11042191]
Igf1r (Insulin-like growth factor 1 receptor) activates [this gene product] [Cui2007, NetworKIN, Wang; PMID 17570479]
Pard6a activates [this gene product] [SIGNOR; PMID 22544755]
Pdk1 activates [this gene product] [KEGG, Kinexus; PMID 18691976]
Phlpp1 inhibits [this gene product] [DEPOD, SIGNOR; PMID 18162466]
Phlpp2 inhibits [this gene product] [DEPOD, SIGNOR; PMID 18162466]
Ppp2cb (Serine/threonine-protein phosphatase 2A catalytic subunit beta isoform) acts on [this gene product] [DEPOD; PMID 9675027]
Prkg1 acts on [this gene product] [HPRD, PhosphoPoint; PMID 12609995]
Ptk2 activates [this gene product] [Adhesome; PMID 10592173]
Stk3 activates [this gene product] [PhosphoSite, REACH, SIGNOR, Sparser, iPTMnet; PMID 26414765]
Tln1 activates [this gene product] [Adhesome; PMID 3080999]
Vasp activates [this gene product] [Adhesome; PMID 14706852]
Vcl activates [this gene product] [Adhesome, HPRD, SIGNOR; PMID 11741957]
Vim activates [this gene product] [Adhesome; PMID 2500966]
Signalling regulators without a cited paper, each activates [this gene product]: A0A8I6A5V4, A6HDW9, Erbb4, Mapkap1, Mlst8, Pdk2, Plcg2, Prr5, Vegfc, Vegfd [Wang]; Ephb2, Smo [KEGG]; Mapk1 [KEGG, iPTMnet]; Mtor [KEGG, Wang]
Signalling regulators without a cited paper, each inhibits [this gene product]: Capn2, Snca [Wang]
A6KQK1 induces transcription of [this gene product] [ExTRI, GEREDB, NTNU.Curated, SIGNOR; PMID 16297876, 17593797, 26010542]
Elk1 (ETS domain-containing protein Elk-1) induces transcription of [this gene product] [DoRothEA-A, DoRothEA-reviews, ExTRI, NTNU.Curated, SIGNOR, DoRothEA confidence A; PMID 16297876, 26010542, 19687146]
Foxp3 regulates transcription of [this gene product] [HTRIdb; PMID 20554955]
Rara induces transcription of [this gene product] [RegNetwork, TRED, TRRUST, DoRothEA confidence A; PMID 11525643]
Tfap2a induces transcription of [this gene product] [RegNetwork, TRED, TRRUST, DoRothEA confidence A; PMID 12269829]
Binding partners, no direction known: Arhgap1 [CA1, Cui2007, Wang; PMID 11284700]; Eif2s1 [HINT, SPIKE; PMID 17290288, 21368187]; Lipt1 [HINT, IntAct; PMID 33961781, 32814053]; Plcd3 [KEGG, Wang]; Plce1 [KEGG, Wang]; Tspan1 [Adhesome, Wang; PMID 11325968]

Target: Prkca
Identifier: A0A8I5ZMR6